One subsystem of EMBL GEMs Tropicibacter naphthalenivorans DSM 19561, a genome-scale metabolic model of Tropicibacter naphthalenivorans DSM 19561: 20 reactions and 7 genes.
The model file names no subsystems; reactions are grouped by the subsystem or pathway that their identifiers have in BiGG, VMH, KEGG or MetaCyc, so a group may be only a fragment of its pathway.

1. Ketogluconate transport via diffusion  extracellular to periplasm
   2-Dehydro-D-gluconate [extracellular space] ⇌ 2-Dehydro-D-gluconate [periplasm]

2. 3,4DHBZt2
   3,4-Dihydroxybenzoate [extracellular space] ⇌ 3,4-Dihydroxybenzoate [periplasm]

3. 3-methylbutanoic acid transport via diffusion (extracellular to periplasm)
   3-Methylbutanoic acid [extracellular space] ⇌ 3-Methylbutanoic acid [periplasm]
   Genes: WP_058246026.1 or WP_058249389.1

4. 4-Hydroxybenzoate transport (extracellular)
   4-Hydroxybenzoate [extracellular space] ⇌ 4-Hydroxybenzoate [periplasm]
   Genes: WP_058246026.1 or WP_058249389.1

5. Adenosine transport via diffusion (extracellular to periplasm)
   Adenosine [extracellular space] ⇌ Adenosine [periplasm]

6. Butanol transport via diffusion (extracellular to periplasm)
   Butanol [extracellular space] ⇌ Butanol [periplasm]
   Genes: WP_058246026.1 or WP_058249389.1

7. Catechol transport via diffusion  extracellular to periplasm
   Catechol [extracellular space] ⇌ Catechol [periplasm]

8. Fe-enterobactin transport via ton system (extracellular)
   Fe-enterobactin [extracellular space] + H+ [periplasm] → H+ [cytosol] + Fe-enterobactin [periplasm]

9. Ferulate transport via diffusion  extracellular to periplasm
   Ferulate [extracellular space] ⇌ Ferulate [periplasm]

10. Guanine transport via diffusion (extracellular to periplasm)
   Guanine [extracellular space] ⇌ Guanine [periplasm]
   Genes: WP_058246026.1 or WP_058249389.1

11. 4-hydroxyphenylacetate transport via diffusion (extracellular to periplasm)
   4-Hydroxyphenylacetate [extracellular space] ⇌ 4-Hydroxyphenylacetate [periplasm]
   Genes: WP_058249497.1

12. KDO(2)-lipid IV A transport via vector (periplasm to extracellular)
   KDO(2)-lipid IV(A) [periplasm] → KDO(2)-lipid IV(A) [extracellular space]

13. Oxalate:Formate antiporter (extracellular to periplasm)
   Oxalate [extracellular space] ⇌ Oxalate [periplasm]
   Genes: WP_058246026.1 or WP_058249389.1

14. Salmochelin S4 Fe III transport via ton system extracellular
   H+ [periplasm] + Salmochelin-S4-Fe-III [extracellular space] → H+ [cytosol] + Salmochelin-S4-Fe-III [periplasm]

15. Toluene  outer membrane porin transport
   Toluene [extracellular space] ⇌ Toluene [periplasm]
   Genes: WP_058246026.1 or WP_058249389.1

16. Vanillin transport via diffusion  extracellular to periplasm
   Vanillin [extracellular space] ⇌ Vanillin [periplasm]

17. Novobiocin transport via diffusion (extracellular to periplasm)
   Novobiocin [extracellular space] ⇌ Novobiocin [periplasm]
   Genes: none (spontaneous)

18. Novobiocin transport via TolC system
   H+ [periplasm] + Novobiocin [periplasm] → H+ [cytosol] + Novobiocin [extracellular space]
   Genes: (WP_058245819.1 and WP_058246579.1 and WP_058248917.1) or (WP_058246578.1 and WP_058246579.1 and WP_058248917.1)

19. Rifampin transport via diffusion (extracellular to periplasm)
   Rifampin [extracellular space] ⇌ Rifampin [periplasm]
   Genes: none (spontaneous)

20. Rifampin transport via TolC system
   H+ [periplasm] + Rifampin [periplasm] → H+ [cytosol] + Rifampin [extracellular space]
   Genes: (WP_058245819.1 and WP_058246579.1 and WP_058248917.1) or (WP_058246578.1 and WP_058246579.1 and WP_058248917.1)

Genes: WP_058246026.1, WP_058249389.1, WP_058249497.1, WP_058245819.1, WP_058246579.1, WP_058248917.1, WP_058246578.1

Subsystem: Transport, Outer Membrane